# Multi-process regulation > phosphatidylinositol and inositol phosphate system > degradation > SAC phosphoinositide phosphatase activities > SAC-group-I phosphoinositide 3,5-phosphatase

Organism: Carica papaya
Source: MapMan bin assignment (PLAZA 5.0)

Genes assigned to this bin (2):
- Cpa.g.sc25.178
- Cpa.g.sc82.62

Identifier: 27.5.2.7.1
Parent bin: Multi-process regulation > phosphatidylinositol and inositol phosphate system > degradation > SAC phosphoinositide phosphatase activities
